Other glycan degradation - Streptomyces tanashiensis
KEGG pathway staa00511
Organism: Streptomyces tanashiensis (Prokaryotes > Bacteria > Actinomycetota > Streptomyces)
Derived from the reference map by orthology, which does not show that the pathway is active here.
Class: Metabolism > Glycan biosynthesis and metabolism

[Genes]
  LDH80_33590: glycoside hydrolase [K01186; EC 3.2.1.18]
  LDH80_05465: exo-alpha-sialidase [K01186; EC 3.2.1.18]
  LDH80_15875: family 20 glycosylhydrolase [K12373; EC 3.2.1.52]
  LDH80_24765: beta-N-acetylhexosaminidase [K12373; EC 3.2.1.52]
  LDH80_25465: beta-N-acetylhexosaminidase [K12373; EC 3.2.1.52]
  LDH80_00810: beta-N-acetylhexosaminidase [K12373; EC 3.2.1.52]
  LDH80_03470: glycosyl hydrolase-related protein [K01191; EC 3.2.1.24]
  LDH80_36635: glycoside hydrolase N-terminal domain-containing protein [K15923; EC 3.2.1.51]
  LDH80_04885: ricin-type beta-trefoil lectin domain protein [K01201; EC 3.2.1.45]
